Murein Biosynthesis in Gracilibacillus kekensis CGMCC 1 10681
Subsystem of EMBL GEMs Gracilibacillus kekensis CGMCC 1 10681, a genome-scale metabolic model of Gracilibacillus kekensis CGMCC 1 10681. It holds 10 reactions and 8 genes.
The model file names no subsystems; reactions are grouped by the subsystem or pathway that their identifiers have in BiGG, VMH, KEGG or MetaCyc, so a group may be only a fragment of its pathway.

- N-Acetyl-D-mannosamine + H2O + Phosphoenolpyruvate -> N-Acetylneuraminate + Phosphate in the cytosol. N-Acetylneuraminate pyruvate-lyase (EC 2.5.1.56), encoded by WP_073199499.1.
- H2O + Two linked disacharide pentapeptide and tripeptide murein units (uncrosslinked, middle of chain) -> D-Alanine + Two linked disacharide tetrapeptide and tripeptide murein units (uncrosslinked, middle of chain) in the periplasm. Murein D,D-carboxypeptidase (murein5p3p) (periplasm) (EC 3.4.16.4), encoded by WP_073202144.1 or WP_073202646.1 or WP_073203004.1.
- H2O + Two linked disacharide tetrapeptide and tripeptide murein units (uncrosslinked, middle of chain) -> D-Alanine + Two linked disacharide tripeptide murein units (uncrosslinked, middle of chain) in the periplasm. Murein L,D-carboxypeptidase (murein4p3p) (periplasm) (EC 3.4.17.13), no gene assigned.
- 2 Undecaprenyl-diphospho-N-acetylmuramoyl-(N-acetylglucosamine)-L-ala-D-glu-meso-2,6-diaminopimeloyl-D-ala-D-ala [cytosol] -> 2 H+ [cytosol] + 2 Undecaprenyl diphosphate [cytosol] + Two linked disacharide pentapeptide murein units (uncrosslinked, middle of chain) [periplasm]. Murein polymerizing transglycosylase, encoded by WP_073199601.1 or WP_073201786.1.
- Two linked disacharide pentapeptide murein units (uncrosslinked, middle of chain) -> D-Alanine + Two disacharide linked murein units, pentapeptide crosslinked tetrapeptide (A2pm->D-ala) (middle of chain) in the periplasm. Murein crosslinking transpeptidase 1A:(A2pm->D-ala) (periplasm), encoded by WP_073201187.1 or WP_073201688.1.
- H2O + Two disacharide linked murein units, pentapeptide crosslinked tetrapeptide (A2pm->D-ala) (middle of chain) -> D-Alanine + Two disacharide linked murein units, tetrapeptide corsslinked tetrapeptide (A2pm->D-ala) (middle of chain) in the periplasm. Murein D,D-carboxypeptidase (murein5px4p) (periplasm) (EC 3.4.16.4), encoded by WP_073202144.1 or WP_073202646.1 or WP_073203004.1.
- Two linked disacharide pentapeptide murein units (uncrosslinked, middle of chain) -> D-Alanyl-D-alanine + Two disacharide linked murein units, pentapeptide corsslinked tripeptide (A2pm->A2pm) (middle of chain) in the periplasm. Murein crosslinking transpeptidase 1B:(A2pm->A2pm) (periplasm), encoded by WP_073201187.1.
- H2O + Two linked disacharide pentapeptide murein units (uncrosslinked, middle of chain) -> D-Alanine + Two linked disacharide pentapeptide and tetrapeptide murein units (uncrosslinked, middle of chain) in the periplasm. Murein D,D-carboxypeptidase (murein5p5p) (periplasm) (EC 3.4.16.4), encoded by WP_073202144.1 or WP_073202646.1 or WP_073203004.1.
- H2O + Two linked disacharide pentapeptide and tetrapeptide murein units (uncrosslinked, middle of chain) -> D-Alanine + Two linked disacharide tetrapeptide murein units (uncrosslinked, middle of chain) in the periplasm. Murein D,D-carboxypeptidase (murein5p4p) (periplasm) (EC 3.4.16.4), encoded by WP_073202144.1 or WP_073202646.1 or WP_073203004.1.
- H2O + Two linked disacharide tetrapeptide murein units (uncrosslinked, middle of chain) -> D-Alanine + Two linked disacharide tetrapeptide and tripeptide murein units (uncrosslinked, middle of chain) in the periplasm. Murein L,D-carboxypeptidase (murein4p4p) (periplasm) (EC 3.4.17.13), no gene assigned.